Organism: Methanofollis fontis. Proteins placed by automatic annotation (unreviewed entries).

Other members. Genes: CUJ86_00215 (A0A483CQ01), hdrC (CUJ86_00205, A0A483CQ16), hdrB (CUJ86_00210, A0A483CS91), CUJ86_09925 (A0A483CX40)

Pathway: coenzyme M-coenzyme B heterodisulfide reduction (cofactor metabolism) in Methanofollis fontis.
